Integrin signaling - Xenia sp. Carnegie-2017 (soft corals)
KEGG pathway xen04518
Organism: Xenia sp. Carnegie-2017 (soft corals) (Eukaryotes > Animals > other Eumetazoa > Cnidarians)
Projected from a reference pathway through KEGG orthologs, so not all of it need apply to this organism.
Only part of this genome's gene assignments is listed here.

## Interactions and regulation (reference wiring, genes placed by orthology)
- 124433301 [LAMA1_2]/124434031 [LAMB2]/124438070 [LAMC1] activates 124440824 [ITGA7].
- 124433452 [THBS2S] group (124433452 [THBS2S], 124433531 [THBS2S], 124450119 [THBS2S], 124459626 [THBS2S]) activates 124440216 [ITGA4].
- 124442357 [COL6A] group (124442357 [COL6A], 124433452 [THBS2S], 124433531 [THBS2S], 124450119 [THBS2S], 124459626 [THBS2S], 124433301 [LAMA1_2], 124434031 [LAMB2], 124438070 [LAMC1]) activates the complex of 124440783 [ITGB2] + 124440216 [ITGA4] group (124440216 [ITGA4], 124440824 [ITGA7], 124440217 [ITGA9], 124440215 [ITGA8]).
- The complex of 124440783 [ITGB2] + 124440216 [ITGA4] group activates 124435183 [FLNA] group (124435183 [FLNA], 124435199 [FLNA], 124435693 [FLNA], 124447462 [FLNA]), 124450696 [TLN], 124452561 [VCL], 124435350 [PXN], 124442898 [ACTN1_4], 124441977 [FERMT2], the complex of 124438938 [PARV] + 124454058 [LIMS1_2] + 124446436 [ILK] and 124452135 [PTK2].
- 124435350 [PXN] activates 124448043 [ACTB_G1].
- 124452561 [VCL] activates 124448043 [ACTB_G1].
- 124450696 [TLN] activates 124448043 [ACTB_G1].
- 124435183 [FLNA] group activates 124448043 [ACTB_G1].
- The complex of 124438938 [PARV] + 124454058 [LIMS1_2] + 124446436 [ILK] activates 124448043 [ACTB_G1].
- 124442898 [ACTN1_4] activates 124448043 [ACTB_G1].
- 124452135 [PTK2] activates 124440213 [PIK3R1_2_3]/124444883 [PIK3CA_B_D].
- 124446436 [ILK] inhibits 124446809 [GSK3B] by phosphorylation.
- 124446809 [GSK3B] inhibits 124452887 [CTNNB1] by phosphorylation.
- 124452887 [CTNNB1] indirectly activates 124438992 [CCND2].
- 124435527 [RAC1]/124449557 [RAC1]/124449558 [RAC1] indirectly activates 124448043 [ACTB_G1].
- 124441987 [CDC42]/124444491 [CDC42] indirectly activates 124448043 [ACTB_G1].
- 124447439 [NCK2] binds 124454058 [LIMS1_2].

## Genes
- 124444883: LOW QUALITY PROTEIN: phosphatidylinositol 4,5-bisphosphate 3-kinase catalytic subunit beta isoform-like [K00922; EC 2.7.1.153]
- 124452887: catenin beta 1 [K02105]
- 124440213: phosphatidylinositol 3-kinase regulatory subunit alpha-like [K02649]
- 124446809: glycogen synthase kinase-3 beta-like [K03083; EC 2.7.11.26]
- 124435527: ras-related protein Rac1-like [K04392]
- 124449557: ras-related C3 botulinum toxin substrate 1-like isoform X1 [K04392]
- 124449558: ras-related C3 botulinum toxin substrate 1 [K04392]
- 124441987: cell division control protein 42 homolog [K04393]
- 124444491: cell division control protein 42 homolog [K04393]
- 124435183: LOW QUALITY PROTEIN: filamin-A-like [K04437]
- 124435199: uncharacterized protein LOC124435199 [K04437]
- 124435693: LOW QUALITY PROTEIN: filamin-A-like [K04437]
- 124447462: filamin-C-like [K04437]
- 124433452: cartilage oligomeric matrix protein-like [K04659]
- 124433531: cartilage oligomeric matrix protein-like isoform X1 [K04659]
- 124450119: cartilage oligomeric matrix protein-like [K04659]
- 124459626: cartilage oligomeric matrix protein-like isoform X1 [K04659]
- 124445688: balbiani ring protein 3-like [K05449]
- 124438070: laminin, gamma 1 [K05635]
- 124433301: laminin, alpha 1/2 [K05637]
- 124448043: actin, cytoplasmic-like [K05692]
- 124442898: alpha-actinin-like [K05699]
- 124452561: LOW QUALITY PROTEIN: vinculin-like [K05700]
- 124452135: focal adhesion kinase 1 [K05725; EC 2.7.10.2]
- 124435350: paxillin-like isoform X1 [K05760]
- 124442357: collagen alpha-3(VI) chain-like isoform X1 [K06238]
- 124434031: laminin, beta 2 [K06243]
- 124450696: talin [K06271]
- 124446436: integrin-linked protein kinase-like [K06272; EC 2.7.11.1]
- 124438938: LOW QUALITY PROTEIN: beta-parvin-like [K06275]
- 124440783: integrin beta-2-like isoform X1 [K06464]
- 124440216: integrin alpha-4-like [K06483]
- 124440824: integrin alpha 7 [K06583]
- 124440215: integrin alpha 8 [K06584]
- 124440217: integrin alpha 9 [K06585]
- 124443843: LOW QUALITY PROTEIN: serine\/threonine-protein kinase mTOR-like [K07203; EC 2.7.11.1]
- 124438992: G1/S-specific cyclin-D2 [K10151]
- 124441977: fermitin family homolog 2-like [K17083]
- 124447439: NCK adaptor protein 2 [K19862]
- 124454058: LIM and senescent cell antigen-like-containing domain protein 1 isoform X1 [K23354]
